seleno-amino acid detoxification and volatilization III

Organism: Amborella trichopoda
Source: AmborellaCyc enzyme list, placed on PMN pathways by enzyme name (computationally predicted pathway/genome database)

Reaction steps:
1. L-selenocysteine + S-adenosyl-L-methionine => Se-methyl-L-selenocysteine + S-adenosyl-L-homocysteine + H+ (EC 2.1.1.280; RXN-11061)
   enzyme: selenocysteine methyltransferase, encoded by V1.0_SCAFFOLD00156.44, V1.0_SCAFFOLD00002.644
2. Se-methyl-L-selenocysteine + H2O => methaneselenol + pyruvate + ammonium (EC 4.4.1.11; RXN-11063)
   no enzyme is linked to this step in the database

Genes (2): V1.0_SCAFFOLD00156.44, V1.0_SCAFFOLD00002.644

Identifier: PWY-6933
Synonyms: Se volatilization III; Se-amino acid detoxification and volatilization III; selenium volatilization III; seleno-compound volatilization III; dimethyldiselenide biosynthesis; DMeDSe biosynthesis; DMDSe biosynthesis
Pathway class: Seleno-Amino Acid Detoxification
Linked pathways: L-selenocysteine -> seleno-amino acid biosynthesis (plants)
Evidence in the reference record: computational

Summary (from the reference record of this pathway):
General Background Selenium is an essential micronutrient for animals and humans but has not yet been proven to be an essential micronutrient for land plants [PMID 11683552, 16307305]. There is evidence, however, of Chlamydomonas proteins that contains a selenocysteine residue suggesting that algal species might also require Se0 [PMID 17105189, 12110581]. The health requirement of Se0 for humans and animals can be met by crops and forage plants that contain selenocompounds. Helianthus annuus among the oilseed crops was shown to be a good source for this micronutrient [PMID 15012198]. In addition, there is evidence that certain seleno-compounds, including selenomethylselenocysteine, have anti-carcinogenic properties [PMID 21213327, 14748935]. Despite its importance as a micronutrient, higher concentrations of Se0 are toxic to humans, other animals, and plants largely because transporters and enzymes involved in sulfur and sulfo-compound metabolism can often erroneously substitute Se0 for sulfur and can misincorporate seleno-amino acids into proteins [PMID 21913064, 12753978, 16661781]. In general, plants take up both selenate and selenite from soil. A series of reduction steps converts selenate to selenide / hydrogen selenide and this is assimilated into the seleno-amino acids selenocysteine and selenomethionine [PMID 19309459]. In Se accumulator plants, these seleno-amino acids may be modified to create organic seleno-compounds for storage. Seasonal weeds like Silene gallica and Avena sterilis ludoviciana along with perennial weeds like Cirsium arvense employ this strategy and accumulate high amounts of Se0 [PMID 19800657]. Se accumulation can help to protect plants against attacks by prairie dogs, insects, and fungi (see refs in [PMID 21628258]). Other plants, like Arabidopsis thaliana col generate seleno-compounds as well, but rather than storing them, they transform them into less toxic volatile compounds such as dimethyl diselenide (DMDSe) that can then be released from the plants [PMID 10759525]. This process is also called phytovolatilization [PMID 19656903]. While these strategies directly benefit the plants that employ them, they can also be put to use for the phytoremediation of seleniferous soils that contain dangerously high amounts of Se0. Numerous insights into endogenous seleno-compound metabolism in plants have been gained through efforts to engineer plants that show improved selenium phytoremediation abilities [PMID 15005814, 19800657, 19893365, 17445958, 10759525]. About this pathway To reduce the risk of misincorporating selenocysteine into proteins, this compound can be methylated to form the non-coding seleno-amino acid selenomethylselenocysteine. Some Se hyperaccumulating plants may contain very high levels of this compound. In addition Se-non-accumulators and accumulators may also further metabolize selenomethylselenocysteine to produce the volatile dimethyl diselenide. For example, this compound, and not dimethyl selenide appears to be the only seleno-volatile compound produced by the hyperaccumulator Astragalus bisulcatus whereas both are made by Brassica juncea [PMID 14671009]. The exact steps involved in this pathway have not been elucidated. It is possible that a series of reactions involving first a selenium methylselenocysteine selenoxide intermediate and then a methaneseleniol intermediate are required, similar to the enzymatic steps observed for dimethyldisulfide biosynthesis [PMID 16307305]. It is also possible that some of the selenocysteine can be shunted toward dimethyl selenide production if enzymes such as the bacterial thiopurine methyltransferase are found to occur in plants [PMID 12003960, 16307305]. Selenocysteine may also be used to form L-γ-glutamyl-Se-methylselenocysteine as this compound has been seen to accumulate in Arabidopsis over-expressing a selenocysteine methyltransferase enzyme and natively, in the hyperaccumulator Astragalus bisulcatus [PMID 5370015, 16307305].
